AGORA2 Natranaerovirga hydrolytica DSM 24176: Pyrimidine synthesis
Organism: Natranaerovirga hydrolytica DSM 24176
12 reactions and 22 genes.
Reactions are grouped by the subsystem they have in other AGORA2 strains.

1. Carbamoyl-Phosphate Synthase (Glutamine-Hydrolysing), EC 6.3.5.5
   2 ATP + L-glutamine + Water + Bicarbonate => 2 ADP + Carbamoyl phosphate + L-glutamate + 2 proton + hydrogenphosphate  (cytoplasm)
   Genes: (Natranaerovirga_hydrolytica_DSM_24176__.RAST.CDS.720 or Natranaerovirga_hydrolytica_DSM_24176__.RAST.CDS.2015) and (Natranaerovirga_hydrolytica_DSM_24176__.RAST.CDS.721 or Natranaerovirga_hydrolytica_DSM_24176__.RAST.CDS.2016)
   Rhea 18636; KEGG R00575; MetaNetX MNXR96485

2. aspartate carbamoyltransferase, EC 2.1.3.2
   L-aspartate + Carbamoyl phosphate => N-Carbamoyl-L-aspartate + proton + hydrogenphosphate  (cytoplasm)
   Genes: Natranaerovirga_hydrolytica_DSM_24176__.RAST.CDS.2019 or Natranaerovirga_hydrolytica_DSM_24176__.RAST.CDS.407
   Rhea 20016; KEGG R01397; MetaNetX MNXR96080

3. Dihydroorotase, EC 3.5.2.3
   (S)-dihydroorotate + Water <=> N-Carbamoyl-L-aspartate + proton  (cytoplasm)
   Genes: Natranaerovirga_hydrolytica_DSM_24176__.RAST.CDS.2018 or Natranaerovirga_hydrolytica_DSM_24176__.RAST.CDS.408
   Rhea 24299; KEGG R01993; MetaNetX MNXR97428

4. CTP Synthase (Glutamine), EC 6.3.4.2
   ATP + L-glutamine + Water + UTP => ADP + CTP + L-glutamate + 2 proton + hydrogenphosphate  (cytoplasm)
   Genes: Natranaerovirga_hydrolytica_DSM_24176__.RAST.CDS.1431
   Rhea 26429; KEGG R00573; MetaNetX MNXR96945

5. dihydoorotic acid dehydrogenase (quinone8), EC 1.3.5.2
   (S)-dihydroorotate + Ubiquinone-8 => Orotate + Ubiquinol-8  (cytoplasm)
   Genes: (Natranaerovirga_hydrolytica_DSM_24176__.RAST.CDS.2014 and Natranaerovirga_hydrolytica_DSM_24176__.RAST.CDS.2013) or Natranaerovirga_hydrolytica_DSM_24176__.RAST.CDS.32
   MetaNetX MNXR68704

6. Orotidine-5-phosphate pyrophosphate phosphoribosyltransferase, EC 2.4.2.10
   Orotate + 5-Phospho-alpha-D-ribose 1-diphosphate => Orotidine 5-phosphate + Diphosphate  (cytoplasm)
   Genes: Natranaerovirga_hydrolytica_DSM_24176__.RAST.CDS.2012
   MetaNetX MNXR69599

7. Orotidine-5-Phosphate Decarboxylase, EC 4.1.1.23
   proton + Orotidine 5-phosphate => Carbon dioxide + UMP  (cytoplasm)
   Genes: Natranaerovirga_hydrolytica_DSM_24176__.RAST.CDS.2017
   Rhea 11599; KEGG R00965; MetaNetX MNXR102190

8. dihydroorotic acid (menaquinone-8), EC 1.3.5.2
   (S)-dihydroorotate + Menaquinone 8 => Menaquinol 8 + Orotate  (cytoplasm)
   Genes: (Natranaerovirga_hydrolytica_DSM_24176__.RAST.CDS.2014 and Natranaerovirga_hydrolytica_DSM_24176__.RAST.CDS.2013) or Natranaerovirga_hydrolytica_DSM_24176__.RAST.CDS.32
   MetaNetX MNXR26702

9. Uridine Kinase (ATP:Uridine), EC 2.7.1.213, 2.7.1.48
   ATP + Uridine => ADP + proton + UMP  (cytoplasm)
   Genes: Natranaerovirga_hydrolytica_DSM_24176__.RAST.CDS.1027
   KEGG R00964; MetaNetX MNXR105162

10. uridine kinase (GTP:Uridine), EC 2.7.1.48
   GTP + Uridine => GDP + proton + UMP  (cytoplasm)
   Genes: Natranaerovirga_hydrolytica_DSM_24176__.RAST.CDS.1027
   KEGG R00968; MetaNetX MNXR105163

11. uridine kinase (ITP:Uridine), EC 2.7.1.48
   ITP(3-) + Uridine => proton + IDP(3-) + UMP  (cytoplasm)
   Genes: Natranaerovirga_hydrolytica_DSM_24176__.RAST.CDS.1027
   KEGG R00970; MetaNetX MNXR105164

12. yUMP synthetase, EC 4.2.1.70
   alpha-D-Ribose 5-phosphate + uracil <=> Water + Pseudouridine 5-phosphate  (cytoplasm)
   Genes: ((Natranaerovirga_hydrolytica_DSM_24176__.RAST.CDS.2317 or Natranaerovirga_hydrolytica_DSM_24176__.RAST.CDS.1533) and Natranaerovirga_hydrolytica_DSM_24176__.RAST.CDS.223) or (unknown gene and Natranaerovirga_hydrolytica_DSM_24176__.RAST.CDS.266 and Natranaerovirga_hydrolytica_DSM_24176__.RAST.CDS.404 and unknown gene and Natranaerovirga_hydrolytica_DSM_24176__.RAST.CDS.575 and Natranaerovirga_hydrolytica_DSM_24176__.RAST.CDS.570)
   MetaNetX MNXR70083

Genes: Natranaerovirga_hydrolytica_DSM_24176__.RAST.CDS.2019, Natranaerovirga_hydrolytica_DSM_24176__.RAST.CDS.407, Natranaerovirga_hydrolytica_DSM_24176__.RAST.CDS.720, Natranaerovirga_hydrolytica_DSM_24176__.RAST.CDS.2015, Natranaerovirga_hydrolytica_DSM_24176__.RAST.CDS.721, Natranaerovirga_hydrolytica_DSM_24176__.RAST.CDS.2016, Natranaerovirga_hydrolytica_DSM_24176__.RAST.CDS.1431, Natranaerovirga_hydrolytica_DSM_24176__.RAST.CDS.2014, Natranaerovirga_hydrolytica_DSM_24176__.RAST.CDS.2013, Natranaerovirga_hydrolytica_DSM_24176__.RAST.CDS.32, Natranaerovirga_hydrolytica_DSM_24176__.RAST.CDS.2018, Natranaerovirga_hydrolytica_DSM_24176__.RAST.CDS.408, Natranaerovirga_hydrolytica_DSM_24176__.RAST.CDS.2017, Natranaerovirga_hydrolytica_DSM_24176__.RAST.CDS.2012, Natranaerovirga_hydrolytica_DSM_24176__.RAST.CDS.1027, Natranaerovirga_hydrolytica_DSM_24176__.RAST.CDS.2317, Natranaerovirga_hydrolytica_DSM_24176__.RAST.CDS.1533, Natranaerovirga_hydrolytica_DSM_24176__.RAST.CDS.223, Natranaerovirga_hydrolytica_DSM_24176__.RAST.CDS.266, Natranaerovirga_hydrolytica_DSM_24176__.RAST.CDS.404, Natranaerovirga_hydrolytica_DSM_24176__.RAST.CDS.575, Natranaerovirga_hydrolytica_DSM_24176__.RAST.CDS.570